L-methionine biosynthesis via de novo pathway in Aquariibacter albus

Class: Amino-acid biosynthesis. Proteins placed by automatic annotation (unreviewed entries).

Sub-pathway: L-homoserine from L-aspartate
Step 1 of 3: aspartate kinase (EC 2.7.2.4). Genes: H4F90_05120 (A0A839HPJ9)
  L-aspartate + ATP = 4-phospho-L-aspartate + ADP [RHEA:23776]
Step 2 of 3: aspartate-semialdehyde dehydrogenase (EC 1.2.1.11). Genes: asd (H4F90_02090, A0A839HIT8)
  L-aspartate 4-semialdehyde + phosphate + NADP(+) = 4-phospho-L-aspartate + NADPH + H(+) [RHEA:24284]

Sub-pathway: O-succinyl-L-homoserine from L-homoserine
Step 1 of 1: homoserine O-succinyltransferase (EC 2.3.1.46). Genes: metXS (H4F90_13580, A0A839HTR5)
  L-homoserine + succinyl-CoA = O-succinyl-L-homoserine + CoA [RHEA:22008]

Sub-pathway: L-homocysteine from O-succinyl-L-homoserine
Step 1 of 1. Genes: metZ (H4F90_02145, A0A839HGM5)
  O-succinyl-L-homoserine + hydrogen sulfide = L-homocysteine + succinate [RHEA:27826]

Sub-pathway: L-methionine from L-homocysteine (MetE route)
Step 1 of 1: 5-methyltetrahydropteroyltriglutamate--homocysteine S-methyltransferase (EC 2.1.1.14). Genes: metE (H4F90_06895, A0A839HIK2)
  5-methyltetrahydropteroyltri-L-glutamate + L-homocysteine = tetrahydropteroyltri-L-glutamate + L-methionine [RHEA:21196]

Sub-pathway: L-methionine from L-homocysteine (MetH route)
Step 1 of 1: methionine synthase (EC 2.1.1.13). Genes: metH (H4F90_13015, A0A839HT79)
  (6S)-5-methyl-5,6,7,8-tetrahydrofolate + L-homocysteine = (6S)-5,6,7,8-tetrahydrofolate + L-methionine [RHEA:11172]

Not placed at a step:
Other members. Genes: H4F90_02930 (A0A839HJ55)
